Protein modification > lipidation > glycophosphatidylinositol (GPI) anchor addition > GPI pre-assembly > GPI N-acetylglucosamine transferase complex > component PIG-P
Arabidopsis thaliana, MapMan bin assignment (MapMan store resource 532)

Identifier: 18.3.4.1.1.4
Parent bin: Protein modification > lipidation > glycophosphatidylinositol (GPI) anchor addition > GPI pre-assembly > GPI N-acetylglucosamine transferase complex

Genes assigned to this bin (2):
- AT1G61280 (Phosphatidylinositol N-acetylglucosaminyltransferase, GPI19/PIG-P subunit)
- AT2G39445 (Phosphatidylinositol N-acetylglucosaminyltransferase, GPI19/PIG-P subunit)
